# DNA damage response > nucleotide excision repair (NER) > multi-functional TFIIh complex > core module

Organism: Physcomitrium patens
Source: MapMan bin assignment (MapMan store resource 542)

DNA damage response > nucleotide excision repair (NER) > multi-functional TFIIh complex > core module > subunit XPD (1):
- pp3c10_16570v3.1

DNA damage response > nucleotide excision repair (NER) > multi-functional TFIIh complex > core module > subunit SSL1 (1):
- pp3c24_6530v3.1

DNA damage response > nucleotide excision repair (NER) > multi-functional TFIIh complex > core module > subunit SSL2/XPB (1):
pp3c6_13890v3.1

DNA damage response > nucleotide excision repair (NER) > multi-functional TFIIh complex > core module > subunit TFB1 (1):
- pp3c26_14480v3.1

DNA damage response > nucleotide excision repair (NER) > multi-functional TFIIh complex > core module > subunit TFB2 (1):
- pp3c3_5470v3.1

DNA damage response > nucleotide excision repair (NER) > multi-functional TFIIh complex > core module > subunit TFB4 (1):
- pp3c2_3680v3.1

DNA damage response > nucleotide excision repair (NER) > multi-functional TFIIh complex > core module > subunit TFB5 (1):
- pp3c1_34050v3.1

Identifier: 14.6.3.2
Parent bin: DNA damage response > nucleotide excision repair (NER) > multi-functional TFIIh complex
Child terms with annotated genes: DNA damage response > nucleotide excision repair (NER) > multi-functional TFIIh complex > core module > subunit XPD (1); DNA damage response > nucleotide excision repair (NER) > multi-functional TFIIh complex > core module > subunit SSL1 (1); DNA damage response > nucleotide excision repair (NER) > multi-functional TFIIh complex > core module > subunit SSL2/XPB (1); DNA damage response > nucleotide excision repair (NER) > multi-functional TFIIh complex > core module > subunit TFB1 (1); DNA damage response > nucleotide excision repair (NER) > multi-functional TFIIh complex > core module > subunit TFB2 (1); DNA damage response > nucleotide excision repair (NER) > multi-functional TFIIh complex > core module > subunit TFB4 (1); DNA damage response > nucleotide excision repair (NER) > multi-functional TFIIh complex > core module > subunit TFB5 (1)
